# Carubv10009348m.g targets

Organism: Capsella rubella
Source: PlantRegMap
Method: promoter scan with the factor's binding motif, no further support

Genes with the motif in their promoter (206):
Carubv10000219m.g, Carubv10000246m.g, Carubv10000452m.g, Carubv10000697m.g, Carubv10000921m.g, Carubv10000976m.g, Carubv10001131m.g, Carubv10001139m.g, Carubv10001234m.g, Carubv10001281m.g, Carubv10001660m.g, Carubv10001852m.g, Carubv10001980m.g, Carubv10001995m.g, Carubv10002326m.g, Carubv10002385m.g, Carubv10002462m.g, Carubv10002501m.g, Carubv10002582m.g, Carubv10002641m.g, Carubv10002791m.g, Carubv10002793m.g, Carubv10002826m.g, Carubv10003178m.g, Carubv10003232m.g,
Carubv10003495m.g, Carubv10003520m.g, Carubv10003531m.g, Carubv10003618m.g, Carubv10003717m.g, Carubv10003739m.g, Carubv10003860m.g, Carubv10003865m.g, Carubv10003878m.g, Carubv10004204m.g, Carubv10004545m.g, Carubv10004726m.g, Carubv10004761m.g, Carubv10005020m.g, Carubv10005158m.g, Carubv10005610m.g, Carubv10005961m.g, Carubv10006021m.g, Carubv10006401m.g, Carubv10006548m.g, Carubv10006907m.g, Carubv10007312m.g, Carubv10007322m.g, Carubv10007449m.g, Carubv10007640m.g,
Carubv10007666m.g, Carubv10007673m.g, Carubv10007707m.g, Carubv10007714m.g, Carubv10007842m.g, Carubv10007876m.g, Carubv10007888m.g, Carubv10007889m.g, Carubv10008037m.g, Carubv10008038m.g, Carubv10008067m.g, Carubv10008229m.g, Carubv10008534m.g, Carubv10008565m.g, Carubv10008574m.g, Carubv10008588m.g, Carubv10008676m.g, Carubv10008704m.g, Carubv10008903m.g, Carubv10008974m.g, Carubv10009002m.g, Carubv10009040m.g, Carubv10009219m.g, Carubv10009250m.g, Carubv10009353m.g,
Carubv10009632m.g, Carubv10009821m.g, Carubv10010069m.g, Carubv10010355m.g, Carubv10010416m.g, Carubv10010534m.g, Carubv10010812m.g, Carubv10011573m.g, Carubv10011608m.g, Carubv10011686m.g, Carubv10011908m.g, Carubv10011988m.g, Carubv10012029m.g, Carubv10012042m.g, Carubv10012341m.g, Carubv10012676m.g, Carubv10012696m.g, Carubv10012788m.g, Carubv10012801m.g, Carubv10012820m.g, Carubv10012904m.g, Carubv10013237m.g, Carubv10013284m.g, Carubv10013357m.g, Carubv10013523m.g,
Carubv10013895m.g, Carubv10014039m.g, Carubv10014049m.g, Carubv10014197m.g, Carubv10014266m.g, Carubv10014277m.g, Carubv10014419m.g, Carubv10014443m.g, Carubv10014513m.g, Carubv10014578m.g, Carubv10014619m.g, Carubv10014741m.g, Carubv10014797m.g, Carubv10014996m.g, Carubv10015210m.g, Carubv10015908m.g, Carubv10016083m.g, Carubv10016305m.g, Carubv10016393m.g, Carubv10016516m.g, Carubv10016547m.g, Carubv10016586m.g, Carubv10017031m.g, Carubv10017275m.g, Carubv10017470m.g,
Carubv10017518m.g, Carubv10017686m.g, Carubv10018387m.g, Carubv10018425m.g, Carubv10018444m.g, Carubv10018446m.g, Carubv10018473m.g, Carubv10018516m.g, Carubv10018536m.g, Carubv10018701m.g, Carubv10019113m.g, Carubv10019150m.g, Carubv10019168m.g, Carubv10019180m.g, Carubv10019482m.g, Carubv10019491m.g, Carubv10019558m.g, Carubv10019655m.g, Carubv10019730m.g, Carubv10019784m.g, Carubv10019801m.g, Carubv10019822m.g, Carubv10019849m.g, Carubv10020027m.g, Carubv10020059m.g,
Carubv10020408m.g, Carubv10020428m.g, Carubv10020460m.g, Carubv10020577m.g, Carubv10020629m.g, Carubv10020747m.g, Carubv10020792m.g, Carubv10020899m.g, Carubv10021009m.g, Carubv10021030m.g, Carubv10021112m.g, Carubv10021136m.g, Carubv10021180m.g, Carubv10021866m.g, Carubv10022328m.g, Carubv10022540m.g, Carubv10022550m.g, Carubv10022600m.g, Carubv10022793m.g, Carubv10022915m.g, Carubv10023048m.g, Carubv10023059m.g, Carubv10023155m.g, Carubv10023402m.g, Carubv10023995m.g,
Carubv10024361m.g, Carubv10024372m.g, Carubv10024390m.g, Carubv10024415m.g, Carubv10024499m.g, Carubv10024779m.g, Carubv10024958m.g, Carubv10025270m.g, Carubv10025296m.g, Carubv10025475m.g, Carubv10025490m.g, Carubv10025721m.g, Carubv10025998m.g, Carubv10026379m.g, Carubv10026390m.g, Carubv10026780m.g, Carubv10026794m.g, Carubv10027186m.g, Carubv10027232m.g, Carubv10027250m.g, Carubv10027479m.g, Carubv10027585m.g, Carubv10027708m.g, Carubv10027731m.g, Carubv10027807m.g,
Carubv10028060m.g, Carubv10028244m.g, Carubv10028251m.g, Carubv10028282m.g, Carubv10028599m.g, Carubv10028702m.g
